Carbohydrate-active enzymes of one genome, by CAZy family (locus or protein name [GenBank protein]).
Glycoside Hydrolases (GH) in 50 proteins; GlycosylTransferases (GT) in 50 proteins; Carbohydrate Esterases (CE) in 5 proteins; Carbohydrate-Binding Modules (CBM) in 10 proteins

GH1 (4): EcolC_0808 [ACA76480.1]; EcolC_0996 [ACA76665.1]; EcolC_4273 [ACA79869.1]; CJZ69_04535 [AYB96531.1]
GH2 (3): EcolC_0624 [ACA76300.1]; EcolC_2013 [ACA77658.1]; EcolC_3281 [ACA78903.1]
GH3 (2): EcolC_1515 [ACA77177.1]; EcolC_2494 [ACA78125.1]
GH4 (3): EcolC_0021 [ACA75709.1]; EcolC_1898 [ACA77546.1]; EcolC_3908 [ACA79510.1]
GH8 (1): EcolC_0186 [ACA75867.1]
GH13 (4): EcolC_0143 [ACA75825.1]; EcolC_1712 [ACA77362.1]; EcolC_2316 [ACA77951.1]; EcolC_3772 [ACA79377.1]
GH23 (5): EcolC_0751 [ACA76423.1]; EcolC_1119 [ACA76786.1]; EcolC_2432 [ACA78066.1]; EcolC_3664 [ACA79275.1]; CJZ69_04205 [AYB96470.1]
GH23+CBM50+CBM50 (1): EcolC_3454 [ACA79068.1]
GH24 (2): EcolC_2083 [ACA77723.1]; EcolC_2770 [ACA78398.1]
GH25 (1): EcolC_1545 [ACA77205.1]
GH31 (1): EcolC_0055 [ACA75741.1]
GH37 (2): EcolC_0198 [ACA75879.1]; EcolC_2429 [ACA78063.1]
GH38 (1): EcolC_2924 [ACA78551.1]
GH63 (1): EcolC_0620 [ACA76296.1]
GH65 (1): EcolC_2309 [ACA77944.1]
GH73 (2): EcolC_0144 [ACA75826.1]; EcolC_2519 [ACA78150.1]
GH77 (1): EcolC_0297 [ACA75975.1]
GH102 (1): EcolC_0899 [ACA76568.1]
GH103 (1): EcolC_1011 [ACA76680.1]
GH186 (4): EcolC_2551 [ACA78182.1]; CJZ69_14310 (MdoG) [AYC00127.1]; EcolC_2235 [ACA77872.1]; CJZ69_12530 (MdoD) [AYB97965.1]
GHnc (3): EcolC_0860 (fragment) [ACA76529.1]; EcolC_2504 [ACA78135.1]; CJZ69_14070 [AYB98230.1]
GT2 (12): EcolC_0086 [ACA75772.1]; EcolC_0093 [ACA75779.1]; EcolC_0184 [ACA75865.1]; EcolC_1395 [ACA77059.1]; EcolC_1582 [ACA77241.1]; EcolC_1586 [ACA77245.1]; EcolC_1610 [ACA77269.1]; EcolC_2550 [ACA78181.1]; EcolC_2574 [ACA78205.1]; EcolC_3178 [ACA78801.1]; EcolC_3265 [ACA78887.1]; CJZ69_14450 (PgaC) [AYB98300.1]
GT2+GT25 (2): EcolC_3376 [ACA78995.1]; CJZ69_19020 [AYB99109.1]
GT4 (7): EcolC_0080 [ACA75766.1]; EcolC_1584 [ACA77243.1]; EcolC_1591 [ACA77250.1]; EcolC_1597 [ACA77256.1]; EcolC_1608 [ACA77267.1]; EcolC_3179 [ACA78802.1]; EcolC_3180 [ACA78803.1]
GT5 (1): EcolC_0283 [ACA75961.1]
GT8 (3): EcolC_0082 [ACA75768.1]; EcolC_0083 [ACA75769.1]; EcolC_0085 [ACA75771.1]
GT9 (4): EcolC_0079 [ACA75765.1]; EcolC_0088 [ACA75774.1]; EcolC_0089 [ACA75775.1]; CJZ69_00450 [AYB95793.1]
GT19 (1): EcolC_3478 [ACA79092.1]
GT20 (1): EcolC_1738 [ACA77388.1]
GT26 (1): EcolC_4208 [ACA79805.1]
GT28 (1): EcolC_3567 [ACA79181.1]
GT30 (1): EcolC_0078 [ACA75764.1]
GT35 (2): EcolC_0284 [ACA75962.1]; EcolC_0296 [ACA75974.1]
GT51 (4): EcolC_0317 [ACA75995.1]; EcolC_0492 [ACA76169.1]; EcolC_1158 [ACA76825.1]; EcolC_3510 [ACA79124.1]
GT56 (1): EcolC_4210 [ACA79807.1]
GT83 (1): EcolC_1392 [ACA77056.1]
GT119 (2): EcolC_3011 [ACA78636.1]; CJZ69_20090 [AYB99300.1]
GT120 (2): EcolC_4209 [ACA79806.1]; CJZ69_23720 [AYB99940.1]
GT121 (2): EcolC_0087 [ACA75773.1]; CJZ69_00490 [AYB95801.1]
CE4+GH153 (1): EcolC_2573 [ACA78204.1]
CE8 (1): EcolC_2890 [ACA78517.1]
CE9 (2): EcolC_0563 [ACA76240.1]; EcolC_2979 [ACA78604.1]
CE11 (1): EcolC_3561 [ACA79175.1]
CBM5+CBM5+CBM5+CBM5+CBM5+GH18 (1): EcolC_0375 [ACA76053.1]
CBM34+GH13 (2): EcolC_3230 [ACA78852.1]; CJZ69_18175 [AYB98956.1]
CBM48+GH13 (2): EcolC_0280 [ACA75958.1]; EcolC_0281 [ACA75959.1]
CBM50 (4): EcolC_0970 [ACA76639.1]; EcolC_0843 [ACA76515.1]; EcolC_1041 [ACA76710.1]; EcolC_1776 [ACA77426.1]

Name of this entry: Escherichia coli ATCC 8739.